Cofactor and Prosthetic Group Biosynthesis in Xenorhabdus koppenhoeferi DSM 18168
Subsystem of EMBL GEMs Xenorhabdus koppenhoeferi DSM 18168, a genome-scale metabolic model of Xenorhabdus koppenhoeferi DSM 18168. It holds 155 reactions and 139 genes.
The model file names no subsystems; reactions are grouped by the subsystem or pathway that their identifiers have in BiGG, VMH, KEGG or MetaCyc, so a group may be only a fragment of its pathway.

1. 4-amino-4-deoxychorismate synthase, EC 2.6.1.85
   Chorismate + L-Glutamine -> 4-amino-4-deoxychorismate + L-Glutamate  (cytosol)
   Genes: WP_092551119.1 and WP_092553477.1

2. 4-aminobenzoate synthase, EC 4.1.3.38
   4-amino-4-deoxychorismate -> 4-Aminobenzoate + H+ + Pyruvate  (cytosol)
   Genes: WP_092549465.1 or WP_092549468.1

3. Dihydropteroate synthase, EC 2.5.1.15
   4-Aminobenzoate + 6-hydroxymethyl-dihydropterin pyrophosphate -> Dihydropteroate + Diphosphate  (cytosol)
   Genes: WP_092551922.1

4. Dihydrofolate synthase, EC 6.3.2.17
   ATP + Dihydropteroate + L-Glutamate -> ADP + 7,8-Dihydrofolate + H+ + Phosphate  (cytosol)
   Genes: WP_092549922.1

5. Dihydrofolate reductase, EC 1.5.1.3
   7,8-Dihydrofolate + H+ + Nicotinamide adenine dinucleotide phosphate - reduced <-> Nicotinamide adenine dinucleotide phosphate + 5,6,7,8-Tetrahydrofolate  (cytosol)
   Genes: WP_092553752.1

6. 1-deoxy-D-xylulose 5-phosphate synthase, EC 2.2.1.7
   Glyceraldehyde 3-phosphate + H+ + Pyruvate -> CO2 + 1-deoxy-D-xylulose 5-phosphate  (cytosol)
   Genes: WP_092548268.1

7. 1-deoxy-D-xylulose reductoisomerase, EC 1.1.1.267
   1-deoxy-D-xylulose 5-phosphate + H+ + Nicotinamide adenine dinucleotide phosphate - reduced -> 2-C-methyl-D-erythritol 4-phosphate + Nicotinamide adenine dinucleotide phosphate  (cytosol)
   Genes: WP_092548585.1

8. 2-C-methyl-D-erythritol 4-phosphate cytidylyltransferase, EC 2.7.7.60
   2-C-methyl-D-erythritol 4-phosphate + CTP + H+ -> 4-(cytidine 5'-diphospho)-2-C-methyl-D-erythritol + Diphosphate  (cytosol)
   Genes: WP_092547453.1

9. 4-(cytidine 5'-diphospho)-2-C-methyl-D-erythritol kinase, EC 2.7.1.148
   4-(cytidine 5'-diphospho)-2-C-methyl-D-erythritol + ATP -> 2-phospho-4-(cytidine 5'-diphospho)-2-C-methyl-D-erythritol + ADP + H+  (cytosol)
   Genes: WP_092547940.1

10. 2-C-methyl-D-erythritol 2,4-cyclodiphosphate synthase, EC 4.6.1.12
   2-phospho-4-(cytidine 5'-diphospho)-2-C-methyl-D-erythritol -> 2-C-methyl-D-erythritol 2,4-cyclodiphosphate + CMP  (cytosol)
   Genes: WP_092547269.1

11. 2C-methyl-D-erythritol 2,4 cyclodiphosphate dehydratase
   2-C-methyl-D-erythritol 2,4-cyclodiphosphate + Nicotinamide adenine dinucleotide - reduced -> 1-hydroxy-2-methyl-2-(E)-butenyl 4-diphosphate + H2O + Nicotinamide adenine dinucleotide  (cytosol)
   Genes: WP_092550139.1

12. 1-hydroxy-2-methyl-2-(E)-butenyl 4-diphosphate reductase (dmpp), EC 1.17.1.2
   H+ + 1-hydroxy-2-methyl-2-(E)-butenyl 4-diphosphate + Nicotinamide adenine dinucleotide - reduced -> Dimethylallyl diphosphate + H2O + Nicotinamide adenine dinucleotide  (cytosol)
   Genes: WP_092549137.1 or WP_092552147.1

13. Dimethylallyltranstransferase, EC 2.5.1.1
   Dimethylallyl diphosphate + Isopentenyl diphosphate -> Geranyl diphosphate + Diphosphate  (cytosol)
   Genes: WP_092548271.1

14. Geranyltranstransferase, EC 2.5.1.10
   Geranyl diphosphate + Isopentenyl diphosphate -> Farnesyl diphosphate + Diphosphate  (cytosol)
   Genes: WP_092548271.1

15. Heme O synthase, EC 2.5.1.-
   Farnesyl diphosphate + H2O + Protoheme -> Heme O + Diphosphate  (cytosol)
   Genes: WP_092548289.1

16. Octaprenyl pyrophosphate synthase, EC 2.5.1.90
   Farnesyl diphosphate + 5 Isopentenyl diphosphate -> All-trans-Octaprenyl diphosphate + 5 Diphosphate  (cytosol)
   Genes: WP_092551943.1

17. 1,4-dihydroxy-2-naphthoate octaprenyltransferase, EC 2.5.1.74
   1,4-Dihydroxy-2-naphthoate + H+ + All-trans-Octaprenyl diphosphate -> 2-Demethylmenaquinol 8 + CO2 + Diphosphate  (cytosol)
   Genes: WP_092553178.1

18. S-adenosylmethione:2-demthylmenaquinole methyltransferase (menaquinone 8), EC 2.1.1.163
   2-Demethylmenaquinol 8 + S-Adenosyl-L-methionine -> S-Adenosyl-L-homocysteine + H+ + Menaquinol 8  (cytosol)
   Genes: WP_092547196.1 or WP_092551390.1

19. Hydroxybenzoate octaprenyltransferase, EC 2.5.1.39
   4-Hydroxybenzoate + All-trans-Octaprenyl diphosphate -> 3-Octaprenyl-4-hydroxybenzoate + Diphosphate  (cytosol)
   Genes: WP_092551847.1

20. Octaprenyl-hydroxybenzoate decarboxylase, EC 4.1.1.98
   3-Octaprenyl-4-hydroxybenzoate + H+ -> 2-Octaprenylphenol + CO2  (cytosol)
   Genes: WP_092549934.1 or WP_092554095.1 or (WP_092549934.1 and WP_092554095.1)

21. 2-Octaprenylphenol hydroxylase
   2-Octaprenylphenol + 0.5 O2 -> 2-Octaprenyl-6-hydroxyphenol  (cytosol)
   Genes: WP_092551396.1

22. Undecaprenyl diphosphate synthase, EC 2.5.1, 2.5.1.31, 2.5.1.
   Farnesyl diphosphate + 8 Isopentenyl diphosphate -> 8 Diphosphate + Undecaprenyl diphosphate  (cytosol)
   Genes: WP_092548582.1

23. 1-hydroxy-2-methyl-2-(E)-butenyl 4-diphosphate reductase (ipdp), EC 1.17.1.2
   H+ + 1-hydroxy-2-methyl-2-(E)-butenyl 4-diphosphate + Nicotinamide adenine dinucleotide - reduced -> H2O + Isopentenyl diphosphate + Nicotinamide adenine dinucleotide  (cytosol)
   Genes: WP_092549137.1 or WP_092552147.1

24. 2C-methyl-D-erythritol 2,4 cyclodiphosphate dehydratase
   2-C-methyl-D-erythritol 2,4-cyclodiphosphate + 2 Flavodoxin reduced + H+ -> 2 Flavodoxin semi oxidized + 1-hydroxy-2-methyl-2-(E)-butenyl 4-diphosphate + H2O  (cytosol)
   Genes: (WP_092547479.1 and WP_092550139.1) or (WP_092550139.1 and WP_092550256.1)

25. Pyridoxine 5'-phosphate synthase
   1-deoxy-D-xylulose 5-phosphate + Nicotinamide adenine dinucleotide + O-Phospho-4-hydroxy-L-threonine -> CO2 + H+ + 2 H2O + Nicotinamide adenine dinucleotide - reduced + Pyridoxine 5'-phosphate + Phosphate  (cytosol)
   Genes: WP_092547328.1 and WP_092553764.1

26. Pyridoxine 5'-phosphate oxidase, EC 1.4.3.5
   O2 + Pyridoxine 5'-phosphate -> Hydrogen peroxide + Pyridoxal 5'-phosphate  (cytosol)
   Genes: WP_092548019.1

27. D-alanine transaminase
   D-Alanine + Pyridoxal 5'-phosphate -> Pyridoxamine 5'-phosphate + Pyruvate  (cytosol)
   Genes: WP_092547230.1

28. Pyridoxamine 5'-phosphate oxidase, EC 1.4.3.5
   H2O + O2 + Pyridoxamine 5'-phosphate -> Hydrogen peroxide + Ammonium + Pyridoxal 5'-phosphate  (cytosol)
   Genes: WP_092548019.1

29. Alanine transaminase
   L-Alanine + Pyridoxal 5'-phosphate -> Pyridoxamine 5'-phosphate + Pyruvate  (cytosol)
   Genes: WP_092547230.1

30. Pyridoxal 5-phosphate phosphatase, EC 3.1.3.74
   H2O + Pyridoxal 5'-phosphate -> Phosphate + Pyridoxal  (cytosol)
   Genes: WP_092549662.1

31. Pyridoxal kinase, EC 2.7.1.35
   ATP + Pyridoxal -> ADP + H+ + Pyridoxal 5'-phosphate  (cytosol)
   Genes: WP_092550336.1

32. Thiazole phosphate synthesis
   ATP + L-Cysteine + 1-deoxy-D-xylulose 5-phosphate + L-Tyrosine -> 4-Methyl-5-(2-phosphoethyl)-thiazole + L-Alanine + AMP + CO2 + H+ + H2O + Diphosphate + 4-Hydroxy-benzyl alcohol  (cytosol)
   Genes: WP_092549062.1

33. Thiamine-phosphate diphosphorylase, EC 2.5.1.3
   2-Methyl-4-amino-5-hydroxymethylpyrimidine diphosphate + 4-Methyl-5-(2-phosphoethyl)-thiazole + H+ -> Diphosphate + Thiamin monophosphate  (cytosol)

34. Thiamine-phosphate kinase, EC 2.7.4.16
   ATP + Thiamin monophosphate -> ADP + Thiamine diphosphate  (cytosol)
   Genes: WP_092548277.1 or WP_092549062.1

35. 2-oxoglutarate decarboxylase, EC 4.1.1.71
   2-Oxoglutarate + H+ + Thiamine diphosphate -> CO2 + Succinate semialdehyde-thiamin diphosphate anion  (cytosol)
   Genes: WP_092548833.1

36. 2-succinyl-6-hydroxy-2,4-cyclohexadiene 1-carboxylate synthase
   Isochorismate + Succinate semialdehyde-thiamin diphosphate anion -> 2-Succinyl-6-hydroxy-2,4-cyclohexadiene-1-carboxylate + Pyruvate + Thiamine diphosphate  (cytosol)
   Genes: WP_092548833.1

37. O-succinylbenzoate-CoA synthase, EC 4.2.1.113
   2-Succinyl-6-hydroxy-2,4-cyclohexadiene-1-carboxylate -> H2O + O-Succinylbenzoate  (cytosol)
   Genes: WP_092548827.1

38. O-succinylbenzoate-CoA ligase, EC 6.2.1.26
   ATP + Coenzyme A + O-Succinylbenzoate -> AMP + Diphosphate + O-Succinylbenzoyl-CoA  (cytosol)
   Genes: WP_092548825.1 or WP_092552838.1

39. 1,4-dihydroxy-2-napthoyl-CoA synthase
   H+ + O-Succinylbenzoyl-CoA -> 1,4-dihydroxy-2-napthoyl-CoA + H2O  (cytosol)
   Genes: WP_092548830.1

40. 1,4-dihydroxy-2-napthoyl-CoA thioesterase
   1,4-dihydroxy-2-napthoyl-CoA + H2O -> Coenzyme A + 1,4-Dihydroxy-2-naphthoate + H+  (cytosol)
   Genes: WP_092552489.1

41. Naphthoate synthase, EC 4.1.3.36
   O-Succinylbenzoyl-CoA -> Coenzyme A + 1,4-Dihydroxy-2-naphthoate  (cytosol)
   Genes: WP_092548830.1

42. Gamma-glutamylcysteine synthetase, EC 6.3.2.2
   ATP + L-Cysteine + L-Glutamate -> ADP + Gamma-L-Glutamyl-L-cysteine + H+ + Phosphate  (cytosol)
   Genes: WP_092551773.1

43. Glutathione synthetase, EC 6.3.2.3
   ATP + Gamma-L-Glutamyl-L-cysteine + Glycine -> ADP + Reduced glutathione + H+ + Phosphate  (cytosol)
   Genes: WP_092552776.1

44. Formaldehyde glutathione ligase (spontaneous), EC 4.4.1.22
   Formaldehyde + Reduced glutathione <-> Hydroxymethylglutathione  (cytosol)
   Genes: none (spontaneous)

45. Formaldehyde dehydrogenase, EC 1.1.1, 1.1.1.284
   Hydroxymethylglutathione + Nicotinamide adenine dinucleotide <-> S-Formylglutathione + H+ + Nicotinamide adenine dinucleotide - reduced  (cytosol)
   Genes: WP_092547988.1

46. S-Formylglutathione hydralase, EC 3.1.2.12
   S-Formylglutathione + H2O -> Formate + Reduced glutathione + H+  (cytosol)
   Genes: WP_092547991.1

47. Glutathione oxidoreductase, EC 1.8.1.7
   Oxidized glutathione + H+ + Nicotinamide adenine dinucleotide phosphate - reduced <-> 2 Reduced glutathione + Nicotinamide adenine dinucleotide phosphate  (cytosol)
   Genes: WP_092553507.1

48. Glutamyl-tRNA synthetase, EC 6.1.1.24
   ATP + L-Glutamate + TRNA (Glu) -> AMP + L-Glutamyl-tRNA(Glu) + Diphosphate  (cytosol)
   Genes: WP_092549832.1

49. Glutamyl-tRNA reductase, EC 1.2.1.70
   L-Glutamyl-tRNA(Glu) + H+ + Nicotinamide adenine dinucleotide phosphate - reduced -> L-Glutamate 1-semialdehyde + Nicotinamide adenine dinucleotide phosphate + TRNA (Glu)  (cytosol)
   Genes: WP_092547934.1

50. Glutamate-1-semialdehyde aminotransferase, EC 5.4.3.8
   L-Glutamate 1-semialdehyde <-> 5-Amino-4-oxopentanoate  (cytosol)
   Genes: WP_092547366.1 or WP_092550655.1

51. Porphobilinogen synthase, EC 4.2.1.24
   2 5-Amino-4-oxopentanoate -> H+ + 2 H2O + Porphobilinogen  (cytosol)
   Genes: WP_092554101.1

52. Hydroxymethylbilane synthase, EC 4.3.1.8
   H2O + 4 Porphobilinogen -> Hydroxymethylbilane + 4 Ammonium  (cytosol)
   Genes: WP_092549627.1

53. Uroporphyrinogen-III synthase, EC 4.2.1.75
   Hydroxymethylbilane -> H2O + Uroporphyrinogen III  (cytosol)
   Genes: WP_092549624.1

54. Uroporphyrinogen methyltransferase, EC 2.1.1.107
   2 S-Adenosyl-L-methionine + Uroporphyrinogen III -> 2 S-Adenosyl-L-homocysteine + Dihydrosirohydrochlorin + H+  (cytosol)
   Genes: WP_092547455.1 or WP_092549621.1

55. Sirohydrochlorin dehydrogenase (NAD), EC 1.3.1.76
   Dihydrosirohydrochlorin + Nicotinamide adenine dinucleotide -> H+ + Nicotinamide adenine dinucleotide - reduced + Sirohydrochlorin  (cytosol)
   Genes: WP_092547455.1

56. Sirohydrochlorin ferrochelatase, EC 4.99.1.4
   Fe2+ + Sirohydrochlorin -> 3 H+ + Siroheme  (cytosol)
   Genes: WP_092547455.1

57. Uroporphyrinogen decarboxylase (uroporphyrinogen III), EC 4.1.1.37
   4 H+ + Uroporphyrinogen III -> 4 CO2 + Coproporphyrinogen III  (cytosol)
   Genes: WP_092552134.1

58. Coproporphyrinogen oxidase (O2 required), EC 1.3.3.3
   Coproporphyrinogen III + 2 H+ + O2 -> 2 CO2 + 2 H2O + Protoporphyrinogen IX  (cytosol)
   Genes: WP_092554338.1

59. Protoporphyrinogen oxidase (aerobic), EC 1.3.3.4
   1.5 O2 + Protoporphyrinogen IX -> 3 H2O + Protoporphyrin  (cytosol)
   Genes: WP_092547928.1 or WP_092554078.1

60. Ferrochelatase, EC 4.99.1.1
   Fe2+ + Protoporphyrin -> 2 H+ + Protoheme  (cytosol)
   Genes: WP_092554320.1

61. Protoporphyrinogen oxidase (anaerobic), EC 1.3.3.4
   3 Fumarate + Protoporphyrinogen IX -> Protoporphyrin + 3 Succinate  (cytosol)
   Genes: WP_092554078.1

62. Oxygen Independent coproporphyrinogen-III oxidase, EC 1.3.99.22
   2 S-Adenosyl-L-methionine + Coproporphyrinogen III -> 2 CO2 + 2 5'-Deoxyadenosine + 2 L-Methionine + Protoporphyrinogen IX  (cytosol)
   Genes: WP_092552286.1

63. 5'-deoxyadenosine nuclosidase
   5'-Deoxyadenosine + H2O -> 5'-deoxyribose + Adenine  (cytosol)
   Genes: WP_092547372.1

64. O-Phospho-4-hydroxy-L-threonine:2-oxoglutarate aminotransferase, EC 2.6.1.52
   L-Glutamate + 2-Oxo-3-hydroxy-4-phosphobutanoate <-> 2-Oxoglutarate + O-Phospho-4-hydroxy-L-threonine  (cytosol)
   Genes: WP_092552156.1

65. 2-succinyl-5-enolpyruvyl-6-hydroxy-3-cyclohexene-1-carboxylate synthase, EC 2.2.1.9
   2-Oxoglutarate + H+ + Isochorismate -> 2-succinyl-5-enolpyruvyl-6-hydroxy-3-cyclohexene-1-carboxylate + CO2  (cytosol)
   Genes: WP_092548833.1

66. 2-succinyl-6-hydroxy-2,4-cyclohexadiene 1-carboxylate synthase, EC 4.2.99.20
   2-succinyl-5-enolpyruvyl-6-hydroxy-3-cyclohexene-1-carboxylate -> 2-Succinyl-6-hydroxy-2,4-cyclohexadiene-1-carboxylate + Pyruvate  (cytosol)

67. 4-Hydroxy-L-threonine synthase, EC 4.2.3.1
   H2O + O-Phospho-4-hydroxy-L-threonine -> 4-Hydroxy-L-threonine + Phosphate  (cytosol)
   Genes: WP_092553109.1

68. 4-Hydroxy-L-threonine kinase, EC 2.7.1
   4-Hydroxy-L-threonine + ATP -> ADP + H+ + O-Phospho-4-hydroxy-L-threonine  (cytosol)
   Genes: WP_092553112.1

69. S-adenosylmethione:2-demethylmenaquinone methyltransferase
   2-Demethylmenaquinone 8 + S-Adenosyl-L-methionine -> S-Adenosyl-L-homocysteine + H+ + Menaquinone 8  (cytosol)
   Genes: WP_092551390.1 or WP_092553202.1

70. Aspartate 1-decarboxylase, EC 4.1.1.15
   L-Aspartate + H+ -> Beta-Alanine + CO2  (cytosol)
   Genes: WP_092551132.1

71. Pantothenate synthase, EC 6.3.2.1
   Beta-Alanine + ATP + (R)-Pantoate -> AMP + H+ + (R)-Pantothenate + Diphosphate  (cytosol)
   Genes: WP_092547352.1

72. Pantothenate kinase, EC 2.7.1.33
   ATP + (R)-Pantothenate -> D-4'-Phosphopantothenate + ADP + H+  (cytosol)
   Genes: WP_092554364.1

73. Phosphopantothenate-cysteine ligase, EC 6.3.2.5
   D-4'-Phosphopantothenate + CTP + L-Cysteine -> N-((R)-4-Phosphopantothenoyl)-L-cysteine + CMP + H+ + Diphosphate  (cytosol)
   Genes: WP_092548397.1 or WP_092552436.1

74. Phosphopantothenoylcysteine decarboxylase, EC 4.1.1.36
   N-((R)-4-Phosphopantothenoyl)-L-cysteine + H+ -> CO2 + Pantetheine 4'-phosphate  (cytosol)
   Genes: WP_092548397.1 or WP_092552436.1

75. Pantetheine-phosphate adenylyltransferase, EC 2.7.7.3
   ATP + H+ + Pantetheine 4'-phosphate -> Dephospho-CoA + Diphosphate  (cytosol)
   Genes: WP_092552413.1

76. Dephospho-CoA kinase, EC 2.7.1.24
   ATP + Dephospho-CoA -> ADP + Coenzyme A + H+  (cytosol)
   Genes: WP_092551110.1 or WP_092551530.1

77. Biotin synthase (ala-L producing)
   L-Cysteine + Dethiobiotin -> L-Alanine + Biotin + 2 H+  (cytosol)
   Genes: WP_092550903.1

78. Biotin synthase, EC 2.8.1.6
   Dethiobiotin + 2 Sulfur <-> Biotin + Hydrogen sulfide  (cytosol)

79. Biotin synthase, EC 2.8.1.6
   S-Adenosyl-L-methionine + Dethiobiotin + Sulfur -> Biotin + 5'-Deoxyadenosine + H+ + L-Methionine  (cytosol)
   Genes: WP_092550903.1

80. Cobinamide adenyltransferase, EC 2.5.1.17
   ATP + Cobinamide + H+ <-> Adenosyl cobinamide + Inorganic triphosphate  (cytosol)
   Genes: WP_092552989.1

81. Cob(I)alamin adenosyltransferase, EC 2.5.1.17
   ATP + Cob(I)alamin + H+ <-> Adenosylcobalamin + Inorganic triphosphate  (cytosol)
   Genes: WP_092552989.1

82. Cobinamide adenyltransferase
   ATP + Cobinamide + H2O -> Adenosyl cobinamide + Phosphate + Diphosphate  (cytosol)
   Genes: WP_092552989.1

83. Cob(I)alamin adenosyltransferase, EC 2.5.1.17
   ATP + Cob(I)alamin + H2O -> Adenosylcobalamin + Phosphate + Diphosphate  (cytosol)
   Genes: WP_092552989.1

84. Chorismate pyruvate lyase, EC 4.1.3.40
   Chorismate -> 4-Hydroxybenzoate + Pyruvate  (cytosol)
   Genes: WP_092551886.1

85. Cyclic pyranopterin monophosphate synthase, EC 4.1.99.18
   GTP + H2O -> Cyclic pyranopterin monophosphate + Diphosphate  (cytosol)
   Genes: WP_092550885.1 and WP_092550888.1

86. Molybdopterin synthase
   Cyclic pyranopterin monophosphate + Cu2+ + 2 MoaD Protein with thiocarboxylate -> 5 H+ + 2 MoaD Protein with carboxylate + Molybdopterin  (cytosol)
   Genes: WP_092550879.1 and WP_092550882.1

87. Molybdopterin synthase sulfurylase
   ATP + H+ + MoaD Protein with carboxylate -> MoaD Protein with bound AMP + Diphosphate  (cytosol)
   Genes: WP_092550832.1

88. MoaD sulfuration (nadh, assumed)
   IscS with bound sulfur + MoaD Protein with bound AMP + Nicotinamide adenine dinucleotide - reduced -> AMP + IscS sulfur acceptor protein + MoaD Protein with thiocarboxylate + Nicotinamide adenine dinucleotide  (cytosol)
   Genes: WP_092550175.1 and WP_092550882.1

89. ISC Cysteine desulfuration
   L-Cysteine + IscS sulfur acceptor protein -> L-Alanine + IscS with bound sulfur  (cytosol)
   Genes: WP_092550175.1

90. ISC [2Fe-2S] regeneration
   [2Fe-1S] desulfurated iron-sulfur cluster + IscS with bound sulfur + IscU scaffold protein -> 4 H+ + IscS sulfur acceptor protein + IscU with bound [2Fe-2S] cluster  (cytosol)
   Genes: WP_092550172.1 and WP_092550175.1

91. ISC [2Fe-2S] Synthesis II
   Flavin adenine dinucleotide reduced + 2 Fe2+ + 2 IscS with bound sulfur + IscU with bound [2Fe-2S] cluster -> Flavin adenine dinucleotide oxidized + 6 H+ + 2 IscS sulfur acceptor protein + IscU with two bound [2Fe-2S] clusters  (cytosol)
   Genes: WP_092549633.1 and WP_092550172.1 and WP_092550175.1

92. ISC [4Fe-4S] Reduction
   Flavin adenine dinucleotide reduced + 2 H+ + IscU with two bound [2Fe-2S] clusters -> Flavin adenine dinucleotide oxidized + IscU with bound [4Fe-4S] cluster  (cytosol)
   Genes: WP_092550172.1

93. ISC [4Fe-4S] Transfer
   4 H+ + IscU with bound [4Fe-4S] cluster -> [4Fe-4S] iron-sulfur cluster + IscU scaffold protein  (cytosol)
   Genes: WP_092550169.1 and WP_092550172.1

94. Lipoate synthase
   [4Fe-4S] iron-sulfur cluster + 2 S-Adenosyl-L-methionine + H+ + Nicotinamide adenine dinucleotide + Octanoate (protein bound) -> [2Fe-2S] iron-sulfur cluster + 2 5'-Deoxyadenosine + 2 Fe2+ + Lipoate (protein bound) + 2 L-Methionine + Nicotinamide adenine dinucleotide - reduced  (cytosol)
   Genes: WP_092550760.1

95. Biotin synthase
   [2Fe-2S] iron-sulfur cluster + S-Adenosyl-L-methionine + Dethiobiotin -> [2Fe-1S] desulfurated iron-sulfur cluster + Biotin + 5'-Deoxyadenosine + H+ + L-Methionine  (cytosol)
   Genes: WP_092550903.1

96. ISC [2Fe-2S] Transfer
   4 H+ + IscU with bound [2Fe-2S] cluster -> [2Fe-2S] iron-sulfur cluster + IscU scaffold protein  (cytosol)
   Genes: WP_092550169.1 and WP_092550172.1

97. Molybdopterin adenylyltransferase, EC 2.7.7.75
   ATP + H+ + Molybdopterin -> Adenylated molybdopterin + Diphosphate  (cytosol)
   Genes: WP_092553100.1

98. Bis-molybdenum cofactor synthase
   Molybdenum cofactor + Adenylated molybdopterin -> AMP + Bis-molybdenum cofactor + Cu2+  (cytosol)
   Genes: WP_092550829.1

99. Bis-molybdopterin guanine dinucleotide synthase (single GDP)
   Bis-molybdenum cofactor + GTP + H+ -> Bis-molybdopterin mono-guanine dinucleotide + Diphosphate  (cytosol)
   Genes: WP_092553492.1

100. Bis-molybdopterin guanine dinucleotide synthase
   Bis-molybdopterin mono-guanine dinucleotide + GTP + H+ -> Bis-molybdopterin guanine dinucleotide + Diphosphate  (cytosol)
   Genes: WP_092553492.1

101. Molybdenum cofactor synthase
   2 H+ + Molybdate + Adenylated molybdopterin -> AMP + Cu2+ + H2O + Molybdenum cofactor  (cytosol)
   Genes: WP_092550829.1

102. 3,4-Dihydroxy-2-butanone-4-phosphate synthase, EC 4.1.99.12
   D-Ribulose 5-phosphate -> 3,4-dihydroxy-2-butanone 4-phosphate + Formate + H+  (cytosol)
   Genes: WP_092553025.1

103. Riboflavin synthase, EC 2.5.1.78
   4-(1-D-Ribitylamino)-5-aminouracil + 3,4-dihydroxy-2-butanone 4-phosphate -> 6,7-Dimethyl-8-(1-D-ribityl)lumazine + 2 H2O + Phosphate  (cytosol)
   Genes: WP_092548059.1

104. Riboflavin synthase, EC 2.5.1.9
   2 6,7-Dimethyl-8-(1-D-ribityl)lumazine -> 4-(1-D-Ribitylamino)-5-aminouracil + Riboflavin  (cytosol)
   Genes: WP_092549056.1

105. Flavin reductase, EC 1.5.1.41
   H+ + Nicotinamide adenine dinucleotide phosphate - reduced + Riboflavin -> Nicotinamide adenine dinucleotide phosphate + Reduced riboflavin  (cytosol)
   Genes: WP_092554092.1 or (WP_092547282.1 and WP_092547284.1)

106. Flavin reductase (NAD), EC 1.5.1.41
   H+ + Nicotinamide adenine dinucleotide - reduced + Riboflavin -> Nicotinamide adenine dinucleotide + Reduced riboflavin  (cytosol)
   Genes: WP_092554092.1

107. Riboflavin kinase, EC 2.7.1.26
   ATP + Riboflavin -> ADP + FMN + H+  (cytosol)
   Genes: WP_092549149.1

108. FMN adenylyltransferase, EC 2.7.7.2
   ATP + FMN + H+ -> Flavin adenine dinucleotide oxidized + Diphosphate  (cytosol)
   Genes: WP_092549149.1

109. FMN reductase, EC 1.5.1.42
   FMN + H+ + Nicotinamide adenine dinucleotide - reduced -> Reduced FMN + Nicotinamide adenine dinucleotide  (cytosol)
   Genes: WP_092548427.1 or WP_092554092.1

110. FMN reductase, EC 1.5.1.39
   FMN + H+ + Nicotinamide adenine dinucleotide phosphate - reduced -> Reduced FMN + Nicotinamide adenine dinucleotide phosphate  (cytosol)
   Genes: WP_092554092.1 or (WP_092547282.1 and WP_092547284.1)

111. 2,3-dihydroxybenzoylserine hydrolase
   2,3-dihydroxybenzoylserine + H2O -> 2,3-Dihydroxybenzoate + L-Serine  (cytosol)

112. 2,3-dihydroxybenzoate adenylate synthase, EC 2.7.7.58
   2,3-Dihydroxybenzoate + ATP + H+ -> (2,3-Dihydroxybenzoyl)adenylate + Diphosphate  (cytosol)
   Genes: WP_092550313.1

113. Enterochelin synthase
   3 (2,3-Dihydroxybenzoyl)adenylate + 3 L-seryl-AMP -> 6 AMP + Enterochelin + 9 H+  (cytosol)
   Genes: WP_092548706.1

114. Enterochelin synthase
   3 (2,3-Dihydroxybenzoyl)adenylate + 3 L-seryl-AMP -> 6 AMP + Enterochelin + 6 H+  (cytosol)
   Genes: WP_092548706.1

115. (L-seryl)adenylate synthase
   ATP + H+ + L-Serine <-> Diphosphate + L-seryl-AMP  (cytosol)
   Genes: WP_092548938.1 or WP_092548944.1

116. Erythrose 4-phosphate dehydrogenase, EC 1.2.1.72
   D-Erythrose 4-phosphate + H2O + Nicotinamide adenine dinucleotide <-> 4-Phospho-D-erythronate + 2 H+ + Nicotinamide adenine dinucleotide - reduced  (cytosol)
   Genes: WP_092550664.1 or WP_092551671.1

117. Erythronate 4-phosphate (4per) dehydrogenase, EC 1.1.1.290
   4-Phospho-D-erythronate + Nicotinamide adenine dinucleotide <-> H+ + Nicotinamide adenine dinucleotide - reduced + 2-Oxo-3-hydroxy-4-phosphobutanoate  (cytosol)
   Genes: WP_092549907.1

118. FAD reductase, EC 1.5.1.45
   Flavin adenine dinucleotide oxidized + H+ + Nicotinamide adenine dinucleotide - reduced -> Flavin adenine dinucleotide reduced + Nicotinamide adenine dinucleotide  (cytosol)
   Genes: WP_092550643.1 or WP_092554092.1

119. FAD reductase, EC 1.5.1.45
   Flavin adenine dinucleotide oxidized + H+ + Nicotinamide adenine dinucleotide phosphate - reduced -> Flavin adenine dinucleotide reduced + Nicotinamide adenine dinucleotide phosphate  (cytosol)
   Genes: WP_092547282.1 and WP_092547284.1

120. Fe(III) reduction
   Flavin adenine dinucleotide reduced + 2 Fe3+ -> Flavin adenine dinucleotide oxidized + 2 Fe2+ + 2 H+  (cytosol)
   Genes: WP_092554092.1

121. GDP diphosphokinase, EC 2.7.6.5
   ATP + GDP -> AMP + H+ + Guanosine 3',5'-bis(diphosphate)  (cytosol)
   Genes: WP_092547378.1 or WP_092550473.1

122. Guanosine-3',5'-bis(diphosphate) 3'-diphosphatase, EC 3.1.7.2
   H2O + Guanosine 3',5'-bis(diphosphate) -> GDP + Diphosphate  (cytosol)
   Genes: WP_092550473.1

123. GTP cyclohydrolase I, EC 3.5.4.16
   GTP + H2O -> 2-Amino-4-hydroxy-6-(erythro-1,2,3-trihydroxypropyl)dihydropteridine triphosphate + Formate + H+  (cytosol)
   Genes: WP_092550244.1

124. Dihydroneopterin triphosphate pyrophosphatase, EC 3.6.1.67
   2-Amino-4-hydroxy-6-(erythro-1,2,3-trihydroxypropyl)dihydropteridine triphosphate + H2O -> Dihydroneopterin monophosphate + H+ + Diphosphate  (cytosol)
   Genes: WP_092547889.1 or WP_092548207.1 or WP_092549657.1 or WP_092551521.1 or WP_092551868.1

125. Dihydroneopterin monophosphate dephosphorylase, EC 3.6.1.-
   Dihydroneopterin monophosphate + H2O -> Dihydroneopterin + Phosphate  (cytosol)
   Genes: WP_092548207.1 or WP_092549657.1

126. Dihydroneopterin aldolase reversible, EC 4.1.2.25
   Dihydroneopterin <-> 6-hydroxymethyl dihydropterin + Glycolaldehyde  (cytosol)
   Genes: WP_092553049.1

127. 6-hydroxymethyl-dihydropterin pyrophosphokinase, EC 2.7.6.3
   6-hydroxymethyl dihydropterin + ATP -> 6-hydroxymethyl-dihydropterin pyrophosphate + AMP + H+  (cytosol)
   Genes: WP_092547356.1

128. GTP cyclohydrolase II (25drapp), EC 3.5.4.25
   GTP + 3 H2O -> 2,5-Diamino-6-(ribosylamino)-4-(3H)-pyrimidinone 5'-phosphate + Formate + 2 H+ + Diphosphate  (cytosol)
   Genes: WP_092554143.1

129. Diaminohydroxyphosphoribosylaminopryrimidine deaminase (25drapp), EC 3.5.4.26
   2,5-Diamino-6-(ribosylamino)-4-(3H)-pyrimidinone 5'-phosphate + H+ + H2O -> 5-Amino-6-(5'-phosphoribosylamino)uracil + Ammonium  (cytosol)
   Genes: WP_092549053.1

130. 5-amino-6-(5-phosphoribosylamino)uracil reductase, EC 1.1.1.193
   5-Amino-6-(5'-phosphoribosylamino)uracil + H+ + Nicotinamide adenine dinucleotide phosphate - reduced -> 5-Amino-6-(5'-phosphoribitylamino)uracil + Nicotinamide adenine dinucleotide phosphate  (cytosol)
   Genes: WP_092549053.1

131. Pyrimidine phosphatase, EC 3.1.3.-
   5-Amino-6-(5'-phosphoribitylamino)uracil + H2O -> 4-(1-D-Ribitylamino)-5-aminouracil + Phosphate  (cytosol)
   Genes: WP_092551826.1

132. GTP diphosphokinase, EC 2.7.6.5
   ATP + GTP -> AMP + Guanosine 3'-diphosphate 5'-triphosphate + H+  (cytosol)
   Genes: WP_092547378.1

133. Guanosine 3'-diphosphate 5'-triphosphate 3'-diphosphatase, EC 3.1.7.2
   Guanosine 3'-diphosphate 5'-triphosphate + H2O -> GTP + Diphosphate  (cytosol)
   Genes: WP_092550473.1

134. Guanosine-5'-triphosphate,3'-diphosphate diphosphatase, EC 3.6.1.40
   Guanosine 3'-diphosphate 5'-triphosphate + H2O -> H+ + Phosphate + Guanosine 3',5'-bis(diphosphate)  (cytosol)
   Genes: WP_092549344.1 or WP_092549566.1

135. Hydroxymethylpyrimidine kinase (ATP), EC 2.7.1.49
   4-Amino-5-hydroxymethyl-2-methylpyrimidine + ATP -> 4-Amino-2-methyl-5-phosphomethylpyrimidine + ADP + H+  (cytosol)
   Genes: WP_092549370.1 or WP_092549823.1 or WP_092550336.1

136. Phosphomethylpyrimidine kinase, EC 2.7.4.7
   4-Amino-2-methyl-5-phosphomethylpyrimidine + ATP -> 2-Methyl-4-amino-5-hydroxymethylpyrimidine diphosphate + ADP  (cytosol)
   Genes: WP_092549370.1

137. Isochorismate synthase, EC 5.4.4.2
   Chorismate <-> Isochorismate  (cytosol)

138. Lipoate-ATP adenylate transferase, EC 2.7.7.63
   ATP + Lipoate -> Lipoyl-AMP + Diphosphate  (cytosol)
   Genes: WP_092553146.1

139. Lipoyl-adenylate protein ligase
   Lipoyl-AMP -> AMP + Lipoate (protein bound)  (cytosol)
   Genes: WP_092553146.1

140. Lipoyl(octanoyl) transferase
   H+ + Octanoyl-ACP (n-C8:0ACP) -> Acyl carrier protein + Octanoate (protein bound)  (cytosol)
   Genes: WP_092550923.1

141. 3-methyl-2-oxobutanoate hydroxymethyltransferase, EC 2.1.2.11
   3-Methyl-2-oxobutanoate + H2O + 5,10-Methylenetetrahydrofolate -> 2-Dehydropantoate + 5,6,7,8-Tetrahydrofolate  (cytosol)
   Genes: WP_092547354.1

142. 2-dehydropantoate 2-reductase, EC 1.1.1.169
   2-Dehydropantoate + H+ + Nicotinamide adenine dinucleotide phosphate - reduced -> Nicotinamide adenine dinucleotide phosphate + (R)-Pantoate  (cytosol)
   Genes: WP_092548280.1 or WP_092549558.1

143. NAD diphosphatase, EC 3.6.1.9
   H2O + Nicotinamide adenine dinucleotide -> AMP + 2 H+ + NMN  (cytosol)
   Genes: WP_092549829.1 or WP_092552107.1

144. Nicotinamide-nucleotide adenylyltransferase, EC 2.7.7.18
   ATP + H+ + NMN -> Nicotinamide adenine dinucleotide + Diphosphate  (cytosol)
   Genes: WP_092550784.1 or WP_092553140.1

145. NAD kinase, EC 2.7.1.23
   ATP + Nicotinamide adenine dinucleotide -> ADP + H+ + Nicotinamide adenine dinucleotide phosphate  (cytosol)
   Genes: WP_092547300.1

146. NAD nucleosidase, EC 3.5.1.-
   H2O + Nicotinamide adenine dinucleotide -> ADPribose + H+ + Nicotinamide  (cytosol)

147. Nicotinamidase, EC 3.5.1.19
   H2O + Nicotinamide -> Nicotinate + Ammonium  (cytosol)
   Genes: WP_092551665.1

148. Nicotinic acid mononucleotide pyrophosphorylase, EC 6.3.4.21
   ATP + H2O + Nicotinate + 5-Phospho-alpha-D-ribose 1-diphosphate -> ADP + Nicotinate D-ribonucleotide + Phosphate + Diphosphate  (cytosol)
   Genes: WP_092547577.1

149. NAD synthase (nh3), EC 6.3.1.5
   ATP + Deamino-NAD+ + Ammonium -> AMP + H+ + Nicotinamide adenine dinucleotide + Diphosphate  (cytosol)
   Genes: WP_092547232.1

150. Nmn hydrolysis, EC 3.1.3.5
   H2O + NMN -> Phosphate + N Ribosylnicotinamide C11H15N2O5  (extracellular space)
   Genes: WP_092547282.1 or WP_092547286.1

151. Octanoate non-lipoylated apo domain ligase
   ATP + H+ + Octanoate (n-C8:0) -> AMP + Octanoate (protein bound) + Diphosphate  (cytosol)
   Genes: WP_092553146.1

152. Pyridoxamine kinase, EC 2.7.1.35
   ATP + Pyridoxamine -> ADP + H+ + Pyridoxamine 5'-phosphate  (cytosol)
   Genes: WP_092550336.1

153. Pyridoxine kinase, EC 2.7.1.35
   ATP + Pyridoxine -> ADP + H+ + Pyridoxine 5'-phosphate  (cytosol)
   Genes: WP_092550336.1

154. Ribosylnicotinamide kinase, EC 2.7.1.22
   ATP + N Ribosylnicotinamide C11H15N2O5 -> ADP + H+ + NMN  (cytosol)
   Genes: WP_092553140.1

155. Thiamine kinase, EC 2.7.1.89
   ATP + Thiamin -> ADP + H+ + Thiamin monophosphate  (cytosol)
   Genes: WP_092549527.1